A KEGG organism pathway
Organism: Kosakonia calanthes (Prokaryotes > Bacteria > Enterobacteria > Kosakonia)
Derived from the reference map by orthology, which does not show that the pathway is active here.
Only part of this genome's gene assignments is listed here.

## Reactions
  L-Tyrosine <=> 3-(4-Hydroxyphenyl)pyruvate. L-Tyrosine + 2-Oxoglutarate <=> 3-(4-Hydroxyphenyl)pyruvate + L-Glutamate (R00734, EC 2.6.1.57, 2.6.1.9). Catalysed by histidinol-phosphate aminotransferase: hisC (AAEY27_08360); aromatic-amino-acid transaminase: tyrB (AAEY27_20580).
  Prephenate => 3-(4-Hydroxyphenyl)pyruvate. Prephenate + NAD+ <=> 3-(4-Hydroxyphenyl)pyruvate + CO2 + NADH + H+ (R01728, EC 1.3.1.12). Catalysed by chorismate mutase / prephenate dehydrogenase: tyrA (AAEY27_05925).

This pathway is Novobiocin biosynthesis - Kosakonia calanthes.
KEGG pathway kca00401
Class: Metabolism > Biosynthesis of other secondary metabolites
